Organism: Aquilegia oxysepala
Source: MapMan bin assignment (PLAZA 5.0)

Genes assigned to this bin (2):
- Aqoxy1G01133
- Aqoxy2G01722

MapMan bin: Vesicle trafficking > endocytic trafficking > ESCRT-mediated sorting > ESCRT-III complex > component VPS24
Identifier: 22.4.1.3.4
Parent bin: Vesicle trafficking > endocytic trafficking > ESCRT-mediated sorting > ESCRT-III complex
